L-serine biosynthesis in Gracilibacillus kekensis

Class: Amino-acid biosynthesis. Proteins placed by automatic annotation (unreviewed entries).

Sub-pathway: L-serine from 3-phospho-D-glycerate
Step 1 of 3: phosphoglycerate dehydrogenase (EC 1.1.1.95); 2-oxoglutarate reductase (EC 1.1.1.399). Genes: SAMN05216179_3415 (A0A1M7QPD1)
  (2R)-3-phosphoglycerate + NAD(+) = 3-phosphooxypyruvate + NADH + H(+) [RHEA:12641]
  (R)-2-hydroxyglutarate + NAD(+) = 2-oxoglutarate + NADH + H(+) [RHEA:49612]
Step 2 of 3: phosphoserine transaminase (EC 2.6.1.52). Genes: serC (SAMN05216179_0925, A0A1M7L3K6)
  O-phospho-L-serine + 2-oxoglutarate = 3-phosphooxypyruvate + L-glutamate [RHEA:14329]
  4-(phosphooxy)-L-threonine + 2-oxoglutarate = (R)-3-hydroxy-2-oxo-4-phosphooxybutanoate + L-glutamate [RHEA:16573]
